Glycogen biosynthesis in Bradyrhizobium stylosanthis

Class: Glycan biosynthesis. Proteins placed by automatic annotation (unreviewed entries).

Member: glucose-1-phosphate adenylyltransferase (EC 2.7.7.27). Genes: glgC (FBZ96_1213, A0A560CW17)
  alpha-D-glucose 1-phosphate + ATP + H(+) = ADP-alpha-D-glucose + diphosphate [RHEA:12120]
Member: starch synthase (EC 2.4.1.21). Genes: glgA (FBZ96_1212, A0A560CW08), glgA (FBZ96_104752, A0A560DRN7)
  [(1->4)-alpha-D-glucosyl](n) + ADP-alpha-D-glucose = [(1->4)-alpha-D-glucosyl](n+1) + ADP + H(+) [RHEA:18189]
Other members. Genes: glgB (FBZ96_105345, A0A560DNI1)
